7,8-dihydroneopterin triphosphate biosynthesis in Thermomonas fusca

Class: Cofactor biosynthesis. Proteins placed by automatic annotation (unreviewed entries).

Sub-pathway: 7,8-dihydroneopterin triphosphate from GTP
Step 1 of 1: GTP cyclohydrolase I (EC 3.5.4.16). Genes: folE2 (E5S66_10065, A0A5R9PE21), E5S66_07765 (A0A5R9PG00), folE (E5S66_01055, A0A5R9PGM1), folE (E5S66_01220, A0A5R9PJ91)
  GTP + H2O = 7,8-dihydroneopterin 3'-triphosphate + formate + H(+) [RHEA:17473]
